Organism: Brevundimonas subvibrioides ATCC 15264. Proteins placed by automatic annotation (unreviewed entries).

Sub-pathway: 3-deoxy-D-manno-octulosonate from D-ribulose 5-phosphate
Step 2 of 3: 3-deoxy-8-phosphooctulonate synthase (EC 2.5.1.55). Genes: kdsA (Bresu_1924, D9QHX7)
  D-arabinose 5-phosphate + phosphoenolpyruvate + H2O = 3-deoxy-alpha-D-manno-2-octulosonate-8-phosphate + phosphate [RHEA:14053]

Pathway: 3-deoxy-D-manno-octulosonate biosynthesis (carbohydrate biosynthesis) in Brevundimonas subvibrioides ATCC 15264.
